Phagosome - Brassica napus (rape)
KEGG pathway bna04145
Organism: Brassica napus (rape) (Eukaryotes > Plants > Eudicots > Mustard family)
Projected from a reference pathway through KEGG orthologs, so not all of it need apply to this organism.
Class: Cellular Processes > Transport and catabolism

Phagocytosis is the process of taking in relatively large particles by a cell, and is a central mechanism in the tissue remodeling, inflammation, and defense against infectious agents. A phagosome is formed when the specific receptors on the phagocyte surface recognize ligands on the particle surface. After formation, nascent phagosomes progressively acquire digestive characteristics. This maturation of phagosomes involves regulated interaction with the other membrane organelles, including recycling endosomes, late endosomes and lysosomes. The fusion of phagosomes and lysosomes releases toxic products that kill most bacteria and degrade them into fragments. However, some bacteria have strategies to escape the bactericidal mechanisms associated with phagocytosis and survive within host phagocytes.

## Interactions and regulation (reference wiring, genes placed by orthology)
* Key: -> activation, -| inhibition, => induced expression, =| repressed expression, --- binding, -+- dissociation, ..> indirect effect, -/- lost interaction, ... state change.
* 106411857 [RAB5A]/106437750 [RAB5A] --- 106381976 [PIK3C3]/106429126 [PIK3C3]
* 106345740 [RAB7A] group (106345740 [RAB7A], 106346764 [RAB7A], 106359714 [RAB7A], 106365956 [RAB7A], 106358689 [RAB7A], 106425879 [RAB7A], 106439537 [RAB7A], 106451928 [RAB7A], 106423535 [RAB7A], 106423536 [RAB7A], 106446870 [RAB7A], 106451616 [RAB7A], 106434191 [RAB7A], 106428612 [RAB7A], 106374425 [RAB7A], 106390276 [RAB7A], 106390576 [RAB7A], 106389234 [RAB7A], 106420672 [RAB7A], 106413770 [RAB7A], 106421234 [RAB7A], 106419653 [RAB7A], 125608966 [RAB7A]) --- the complex of 106346156 [TUBA] group (106346156 [TUBA], 106371787 [TUBA], 106380737 [TUBA], 106385711 [TUBA], 106386744 [TUBA], 111203408 [TUBA], 106439050 [TUBA], 106425817 [TUBA], 106434404 [TUBA], 106451685 [TUBA], 106424460 [TUBA], 106369784 [TUBA], 106439465 [TUBA], 106439466 [TUBA], 125581866 [TUBA], 125609648 [TUBA]) + 106364283 [TUBB] group (106364283 [TUBB], 106347558 [TUBB], 106347711 [TUBB], 106347845 [TUBB], 106356082 [TUBB], 106352755 [TUBB], 106348302 [TUBB], 106438506 [TUBB], 106434026 [TUBB], 106434027 [TUBB], 106451512 [TUBB], 106451526 [TUBB], 106403225 [TUBB], 106440424 [TUBB], 106430885 [TUBB], 106446933 [TUBB], 106446973 [TUBB], 106418189 [TUBB], 106427538 [TUBB], 106372358 [TUBB], 106377285 [TUBB], 106375684 [TUBB], 106389890 [TUBB], 106389898 [TUBB], 106396411 [TUBB], 106406241 [TUBB], 106421170 [TUBB], 106410646 [TUBB], 106415553 [TUBB], 106421623 [TUBB], 106421936 [TUBB], 111200975 [TUBB], 111208236 [TUBB], 111213844 [TUBB], 106424884 [TUBB], 125603551 [TUBB], 125602734 [TUBB], 125609877 [TUBB], 125609343 [TUBB])
* 106346156 [TUBA] group --- 106364283 [TUBB] group

## Genes
* 106346046: syntaxin-81 [K08492]
* 106420752: syntaxin-81 [K08492]
* 106362175: 25.3 kDa vesicle transport protein [K08517]
* 106435832: 25.3 kDa vesicle transport protein-like [K08517]
* 106450742: 25.3 kDa vesicle transport protein [K08517]
* 106376265: 25.3 kDa vesicle transport protein [K08517]
* 106387964: 25.3 kDa vesicle transport protein-like isoform X1 [K08517]
* 106411905: 25.3 kDa vesicle transport protein [K08517]
* 106415341: 25.3 kDa vesicle transport protein-like [K08517]
* 111204380: 25.3 kDa vesicle transport protein-like isoform X1 [K08517]
* 106411857: ras-related protein RABF1 [K07887, K07888]
* 106437750: ras-related protein RABF2b [K07887, K07889]
* 106381976: phosphatidylinositol 3-kinase VPS34 [K00914; EC 2.7.1.137]
* 106429126: phosphatidylinositol 3-kinase VPS34 isoform X1 [K00914; EC 2.7.1.137]
* 106353430: V-type proton ATPase catalytic subunit [K02145; EC 7.1.2.2]
* 106354663: V-type proton ATPase catalytic subunit [K02145; EC 7.1.2.2]
* 106381450: V-type proton ATPase catalytic subunit A-like [K02145; EC 7.1.2.2]
* 106381541: V-type proton ATPase catalytic subunit A-like [K02145; EC 7.1.2.2]
* 106405672: V-type proton ATPase catalytic subunit [K02145; EC 7.1.2.2]
* 106438778: V-type proton ATPase catalytic subunit A-like isoform X1 [K02145; EC 7.1.2.2]
* 125602010: V-type proton ATPase catalytic subunit A-like [K02145; EC 7.1.2.2]
* 106358249: V-type proton ATPase subunit B3-like [K02147]
* 106347084: V-type proton ATPase subunit B3 [K02147]
* 106431166: V-type proton ATPase subunit B3 [K02147]
* 106433719: V-type proton ATPase subunit B3 [K02147]
* 106405836: V-type proton ATPase subunit B1 [K02147]
* 106410220: V-type proton ATPase subunit B1 [K02147]
* 106421662: V-type proton ATPase subunit B1-like [K02147]
* 106440744: V-type proton ATPase subunit B3-like [K02147]
* 125576531: V-type proton ATPase subunit B3-like [K02147]
* 106346460: V-type proton ATPase subunit [K02148]
* 106362046: V-type proton ATPase subunit [K02148]
* 106368163: V-type proton ATPase subunit C-like [K02148]
* 106382371: V-type proton ATPase subunit C-like [K02148]
* 106400627: V-type proton ATPase subunit C-like [K02148]
* 106401476: V-type proton ATPase subunit [K02148]
* 106412551: V-type proton ATPase subunit C-like [K02148]
* 106353176: V-type proton ATPase subunit D-like [K02149]
* 106368300: V-type proton ATPase subunit D-like [K02149]
* 106428250: V-type proton ATPase subunit [K02149]
* 106396577: V-type proton ATPase subunit D-like [K02149]
* 106416212: V-type proton ATPase subunit D-like [K02149]
* 106366482: V-type proton ATPase subunit E3 [K02150]
* 106367263: V-type proton ATPase subunit E2 [K02150]
* 106439661: V-type proton ATPase subunit E1 [K02150]
* 106438811: V-type proton ATPase subunit E1 [K02150]
* 106382019: V-type proton ATPase subunit E3 [K02150]
* 106388551: V-type proton ATPase subunit E1 [K02150]
* 106396960: V-type proton ATPase subunit E1 [K02150]
* 106397122: V-type proton ATPase subunit E1-like [K02150]
* 106409870: V-type proton ATPase subunit E2 [K02150]
* 106422377: V-type proton ATPase subunit E1-like [K02150]
* 106438685: V-type proton ATPase subunit F [K02151]
* 106426578: V-type proton ATPase subunit F-like isoform X1 [K02151]
* 106426751: V-type proton ATPase subunit F [K02151]
* 106388599: V-type proton ATPase subunit F [K02151]
* 106345436: V-type proton ATPase subunit G1-like [K02152]
* 106438454: V-type proton ATPase subunit G2 [K02152]
* 106438901: V-type proton ATPase subunit G1-like [K02152]
* 106433428: V-type proton ATPase subunit G1-like isoform X1 [K02152]
* 106374559: V-type proton ATPase subunit G2 [K02152]
* 106375630: V-type proton ATPase subunit G3 [K02152]
* 106374483: V-type proton ATPase subunit G3 [K02152]
* 106388664: V-type proton ATPase subunit G1-like [K02152]
* 106402244: V-type proton ATPase subunit G1 isoform X1 [K02152]
* 106404534: V-type proton ATPase subunit G2-like [K02152]
* 106410895: V-type proton ATPase subunit G3 [K02152]
* 106444631: V-type proton ATPase subunit G3-like [K02152]
* 125574811: V-type proton ATPase subunit G2-like [K02152]
* 125587603: V-type proton ATPase subunit G1-like [K02152]
* 125601422: V-type proton ATPase subunit G2-like [K02152]
* 106359905: V-type proton ATPase subunit e2-like [K02153]
* 106429496: V-type proton ATPase subunit e2-like [K02153]
* 106440897: V-type proton ATPase subunit e2-like [K02153]
* 106428309: V-type proton ATPase subunit e2 [K02153]
* 106389880: V-type proton ATPase subunit e1 [K02153]
* 106401204: V-type proton ATPase subunit e1-like [K02153]
* 106420913: V-type proton ATPase subunit e1 [K02153]
* 106411139: V-type proton ATPase subunit e2-like [K02153]
* 106365984: V-type proton ATPase subunit a2 [K02154]
* 106358598: V-type proton ATPase subunit a1 [K02154]
* 106361483: V-type proton ATPase subunit a3-like [K02154]
* 106415589: V-type proton ATPase subunit a1-like [K02154]
* 106405736: V-type proton ATPase subunit a3 [K02154]
* 106415655: V-type proton ATPase subunit a2-like [K02154]
* 106420755: V-type proton ATPase subunit a2-like [K02154]
* 106438849: V-type proton ATPase subunit a3-like [K02154]
* 106449276: V-type proton ATPase subunit a3-like [K02154]
* 106430497: V-type proton ATPase subunit a1-like [K02154]
* 106441923: V-type proton ATPase subunit a1-like [K02154]
* 106446364: V-type proton ATPase subunit a2-like [K02154]
* 106446891: V-type proton ATPase subunit a1-like [K02154]
* 125585445: V-type proton ATPase subunit a1-like [K02154]
* 106349162: V-type proton ATPase subunit d1-like [K02146]
* 106371132: V-type proton ATPase subunit d1-like [K02146]
* 106391414: V-type proton ATPase subunit d1-like [K02146]
* 106396293: V-type proton ATPase subunit d1 isoform X1 [K02146]
* 106402094: V-type proton ATPase subunit d1 [K02146]
* 106421628: V-type proton ATPase subunit d1-like isoform X1 [K02146]
* 125596424: V-type proton ATPase subunit d1-like [K02146]
* 106396104: V-type proton ATPase subunit H [K02144]
* 106393984: V-type proton ATPase subunit H-like [K02144]
* 111198000: V-type proton ATPase subunit H-like [K02144]
* 111201521: V-type proton ATPase subunit H-like [K02144]
* 106349487: V-type proton ATPase subunit c1-like [K02155]
* 106358263: V-type proton ATPase subunit c2-like [K02155]
* 106361016: V-type proton ATPase subunit c1-like [K02155]
* 106352848: V-type proton ATPase subunit c1 [K02155]
* 106346982: V-type proton ATPase subunit c2-like [K02155]
* 106347062: V-type proton ATPase subunit c2-like [K02155]
* 106361477: V-type proton ATPase subunit c1 [K02155]
* 106371272: V-type proton ATPase subunit c1 [K02155]
* 106439841: V-type proton ATPase subunit c1 [K02155]
* 106440754: V-type proton ATPase subunit c2-like [K02155]
* 106429428: V-type proton ATPase subunit c1 [K02155]
* 106454754: V-type proton ATPase 16 kDa proteolipid subunit-like isoform X2 [K02155]
* 106433184: V-type proton ATPase subunit c2-like [K02155]
* 106438791: V-type proton ATPase subunit c1 [K02155]
* 106428780: V-type proton ATPase subunit c1 [K02155]
* 106428781: V-type proton ATPase subunit c1 [K02155]
* 106375297: V-type proton ATPase subunit c1 [K02155]
* 106406521: V-type proton ATPase subunit c1 [K02155]
* 106407085: V-type proton ATPase subunit c2-like [K02155]
* 106410751: V-type proton ATPase subunit c1 isoform X2 [K02155]
* 106447910: V-type proton ATPase 16 kDa proteolipid subunit isoform X4 [K02155]
* 106361138: V-type proton ATPase subunit c''2 [K03661]
* 106375355: V-type proton ATPase subunit c''2 [K03661]
* 106389995: V-type proton ATPase subunit c''2 [K03661]
* 111198194: V-type proton ATPase subunit c''2-like isoform X1 [K03661]
* 106345740: ras-related protein RABG3d [K07897; EC 3.6.5.2]
* 106346764: ras-related protein RABG3f [K07897; EC 3.6.5.2]
* 106359714: ras-related protein RABG3a isoform X2 [K07897; EC 3.6.5.2]
* 106365956: ras-related protein RABG2 isoform X2 [K07897; EC 3.6.5.2]
* 106358689: ras-related protein RABG3d-like [K07897; EC 3.6.5.2]
* 106425879: ras-related protein RABG3b [K07897; EC 3.6.5.2]
* 106439537: ras-related protein RABG3f [K07897; EC 3.6.5.2]
* 106451928: ras-related protein RABG3f [K07897; EC 3.6.5.2]
* 106423535: ras-related protein RABG3a [K07897; EC 3.6.5.2]
* 106423536: ras-related protein RABG3a [K07897; EC 3.6.5.2]
* 106446870: ras-related protein RABG3f-like [K07897; EC 3.6.5.2]
* 106451616: ras-related protein RABG3d [K07897; EC 3.6.5.2]
* 106434191: ras-related protein RABG3b [K07897; EC 3.6.5.2]
* 106428612: ras-related protein RABG3d [K07897; EC 3.6.5.2]
* 106374425: ras-related protein RABG2 [K07897; EC 3.6.5.2]
* 106390276: ras-related protein RABG3f [K07897; EC 3.6.5.2]
* 106390576: ras-related protein RABG3d-like [K07897; EC 3.6.5.2]
* 106389234: ras-related protein RABG3f-like [K07897; EC 3.6.5.2]
* 106420672: ras-related protein RABG2 [K07897; EC 3.6.5.2]
* 106413770: ras-related protein RABG2 isoform X2 [K07897; EC 3.6.5.2]
* 106421234: ras-related protein RABG3d-like [K07897; EC 3.6.5.2]
* 106419653: ras-related protein RABG3e-like [K07897; EC 3.6.5.2]
* 125608966: ras-related protein RABG3f [K07897; EC 3.6.5.2]
* 106346156: tubulin alpha-6 chain [K07374]
* 106371787: tubulin alpha-5 chain [K07374]
* 106380737: tubulin alpha-5 chain-like isoform X1 [K07374]
* 106385711: tubulin alpha-2 chain [K07374]
* 106386744: tubulin alpha-5 chain [K07374]
* 111203408: tubulin alpha-2 chain-like [K07374]
* 106439050: tubulin alpha-2 chain isoform X1 [K07374]
* 106425817: tubulin alpha-5 chain-like [K07374]
* 106434404: tubulin alpha-5 chain [K07374]
* 106451685: tubulin alpha-2 chain-like isoform X1 [K07374]
* 106424460: tubulin alpha-6 chain [K07374]
* 106369784: tubulin alpha-5 chain [K07374]
* 106439465: tubulin alpha-5 chain [K07374]
* 106439466: tubulin alpha-5 chain [K07374]
* 125581866: tubulin alpha-2 chain-like [K07374]
* 125609648: tubulin alpha-2 chain-like [K07374]
* 106364283: tubulin beta-4 chain-like [K07375]
* 106347558: tubulin beta-2 chain [K07375]
* 106347711: tubulin beta-2 chain [K07375]
* 106347845: tubulin beta-2 chain [K07375]
* 106356082: tubulin beta-4 chain-like [K07375]
* 106352755: tubulin beta-2 chain [K07375]
* 106348302: tubulin beta-8 chain [K07375]
* 106438506: tubulin beta-9 chain [K07375]
* 106434026: tubulin beta-4 chain-like [K07375]
* 106434027: tubulin beta-4 chain-like [K07375]
* 106451512: tubulin beta-7 chain [K07375]
* 106451526: tubulin beta-7 chain [K07375]
* 106403225: tubulin beta-4 chain-like [K07375]
* 106440424: tubulin beta-9 chain [K07375]
* 106430885: tubulin beta-6 chain [K07375]
* 106446933: tubulin beta-7 chain [K07375]
* 106446973: tubulin beta-7 chain [K07375]
* 106418189: tubulin beta-4 chain-like [K07375]
* 106427538: tubulin beta-4 chain [K07375]
* 106372358: tubulin beta-6 chain [K07375]
* 106377285: uncharacterized protein LOC106377285 [K07375]
* 106375684: tubulin beta-9 chain [K07375]
* 106389890: tubulin beta-9 chain-like [K07375]
* 106389898: tubulin beta-4 chain [K07375]
* 106396411: tubulin beta chain [K07375]
* 106406241: tubulin beta-1 chain [K07375]
* 106421170: tubulin beta-9 chain [K07375]
* 106410646: tubulin beta-2 chain [K07375]
* 106415553: tubulin beta-2 chain-like [K07375]
* 106421623: tubulin beta-1 chain [K07375]
* 106421936: tubulin beta-4 chain-like [K07375]
* 111200975: tubulin beta-4 chain-like [K07375]
* 111208236: tubulin beta-8 chain [K07375]
* 111213844: tubulin beta chain [K07375]
* 106424884: tubulin beta-2 chain [K07375]
* 125603551: tubulin beta-7 chain [K07375]
* 125602734: tubulin beta-4 chain-like [K07375]
* 125609877: tubulin beta-4 chain [K07375]
* 125609343: tubulin beta chain [K07375]
* 106348802: 1-phosphatidylinositol-3-phosphate 5-kinase FAB1B-like [K00921; EC 2.7.1.150]
* 106367048: putative 1-phosphatidylinositol-3-phosphate 5-kinase FAB1D isoform X1 [K00921; EC 2.7.1.150]
* 106368748: 1-phosphatidylinositol-3-phosphate 5-kinase FAB1A-like isoform X1 [K00921; EC 2.7.1.150]
* 106394972: putative 1-phosphatidylinositol-3-phosphate 5-kinase FAB1C [K00921; EC 2.7.1.150]
* 106394984: putative 1-phosphatidylinositol-3-phosphate 5-kinase FAB1C [K00921; EC 2.7.1.150]
* 106377571: 1-phosphatidylinositol-3-phosphate 5-kinase FAB1B-like [K00921; EC 2.7.1.150]
* 106380665: 1-phosphatidylinositol-3-phosphate 5-kinase FAB1B-like [K00921; EC 2.7.1.150]
* 106406032: putative 1-phosphatidylinositol-3-phosphate 5-kinase FAB1C [K00921; EC 2.7.1.150]
* 106445366: putative 1-phosphatidylinositol-3-phosphate 5-kinase FAB1D isoform X1 [K00921; EC 2.7.1.150]
* 106438515: 1-phosphatidylinositol-3-phosphate 5-kinase FAB1A-like isoform X1 [K00921; EC 2.7.1.150]
* 106439358: 1-phosphatidylinositol-3-phosphate 5-kinase FAB1B [K00921; EC 2.7.1.150]
* 125576342: putative 1-phosphatidylinositol-3-phosphate 5-kinase FAB1C [K00921; EC 2.7.1.150]
* 106357637: preprotein translocase subunit SCY1, chloroplastic isoform X2 [K10956]
* 106353320: protein transport protein Sec61 subunit alpha-like [K10956]
* 106367405: protein transport protein Sec61 subunit alpha [K10956]
* 106433911: protein transport protein Sec61 subunit alpha [K10956]
* 106432790: protein transport protein Sec61 subunit alpha-like [K10956]
* 106423080: protein transport protein Sec61 subunit alpha-like [K10956]
* 106447507: protein transport protein Sec61 subunit alpha-like [K10956]
* 106437815: protein transport protein Sec61 subunit alpha-like [K10956]
* 106406107: protein transport protein Sec61 subunit alpha-like [K10956]
* 111215907: preprotein translocase subunit SCY1, chloroplastic [K10956]
* 125576228: protein transport protein Sec61 subunit alpha-like [K10956]
* 106371215: protein transport protein Sec61 subunit beta-like [K09481]
* 106454557: protein transport protein Sec61 subunit beta-like [K09481]
* 106438234: protein transport protein Sec61 subunit beta [K09481]
* 106388217: protein transport protein Sec61 subunit beta-like [K09481]
* 106363947: protein transport protein Sec61 subunit beta-like [K09481]
* 106394531: protein transport protein Sec61 subunit beta [K09481]
* 106419724: protein transport protein Sec61 subunit beta [K09481]
* 125579215: protein transport protein Sec61 subunit beta-like [K09481]
* 125585050: protein transport protein Sec61 subunit beta-like [K09481]
* 125584164: protein transport protein Sec61 subunit beta-like [K09481]
* 106361739: protein transport protein Sec61 subunit gamma-1 [K07342]
* 106347011: protein transport protein Sec61 subunit gamma-1 [K07342]
* 106442417: protein transport protein Sec61 subunit gamma-1 [K07342]
* 106430813: protein transport protein Sec61 subunit gamma-3 [K07342]
* 106375802: protein transport protein Sec61 subunit gamma-1 [K07342]
* 106374443: protein transport protein Sec61 subunit gamma-1 [K07342]
* 106385532: protein transport protein Sec61 subunit gamma-1 [K07342]
* 106385548: protein transport protein Sec61 subunit gamma-1 [K07342]
* 106410336: protein transport protein Sec61 subunit gamma-1 [K07342]
* 111213824: protein transport protein Sec61 subunit gamma-3 [K07342]
* 106415836: calreticulin-2-like [K08057]
* 106362348: calreticulin-2 [K08057]
* 106346289: calreticulin-2 [K08057]
* 106362312: calreticulin-3-like [K08057]
* 106377035: calreticulin-3 [K08057]
* 106383113: calreticulin-3 [K08057]
* 106391579: calreticulin-1 isoform X1 [K08057]
* 106386552: calreticulin-1 [K08057]
* 106420124: calreticulin-3-like [K08057]
* 125577871: calreticulin-1-like [K08057]
* 125607270: calreticulin-1 [K08057]
* 106347769: calnexin homolog 1 [K08054]
* 106451927: calnexin homolog 1 [K08054]
* 106431701: calnexin homolog 1-like [K08054]
* 106382750: calnexin homolog 1 [K08054]
* 106421940: calnexin homolog 1 [K08054]
* 106366085: calnexin homolog 1-like [K08054]
* 125597214: calnexin homolog 1-like [K08054]
* 106379618: rac-like GTP-binding protein ARAC2 [K04392]
* 106352296: rac-like GTP-binding protein RHO1 [K04392]
* 106347902: rac-like GTP-binding protein ARAC6 [K04392]
* 106348228: rac-like GTP-binding protein ARAC1 [K04392]
* 106351846: rac-like GTP-binding protein ARAC10 isoform X3 [K04392]
* 106364180: rac-like GTP-binding protein ARAC1 isoform X1 [K04392]
* 106370000: rac-like GTP-binding protein ARAC6 [K04392]
* 106366426: rac-like GTP-binding protein ARAC1 isoform X1 [K04392]
* 106451540: rac-like GTP-binding protein ARAC1 [K04392]
* 106448216: rac-like GTP-binding protein RHO1 isoform X1 [K04392]
* 106439830: rac-like GTP-binding protein ARAC3 [K04392]
* 106439832: rac-like GTP-binding protein ARAC3 [K04392]
* 106397392: rac-like GTP-binding protein ARAC5 [K04392]
* 106389484: rac-like GTP-binding protein ARAC1 [K04392]
* 106453781: rac-like GTP-binding protein ARAC1 [K04392]
* 106367730: rac-like GTP-binding protein RHO1 [K04392]
* 106433336: rac-like GTP-binding protein ARAC5 [K04392]
* 106440747: rac-like GTP-binding protein ARAC4 [K04392]
* 106423212: rac-like GTP-binding protein ARAC3 [K04392]
* 106431131: rac-like GTP-binding protein ARAC4 [K04392]
* 106440105: rac-like GTP-binding protein RHO1 [K04392]
* 106450779: rac-like GTP-binding protein ARAC9 [K04392]
* 106424863: rac-like GTP-binding protein ARAC10 [K04392]
* 106436371: rac-like GTP-binding protein ARAC2 isoform X2 [K04392]
* 106434708: rac-like GTP-binding protein ARAC3 [K04392]
* 106427996: rac-like GTP-binding protein ARAC1 [K04392]
* 106384445: rac-like GTP-binding protein ARAC3 isoform X1 [K04392]
* 106374298: rac-like GTP-binding protein ARAC7 [K04392]
* 106375279: rac-like GTP-binding protein ARAC3 isoform X2 [K04392]
* 106381780: rac-like GTP-binding protein ARAC2 [K04392]
* 106382453: rac-like GTP-binding protein ARAC2 [K04392]
* 106389450: rac-like GTP-binding protein ARAC3 isoform X2 [K04392]
* 106399200: rac-like GTP-binding protein ARAC10 [K04392]
* 106395834: rac-like GTP-binding protein ARAC9 [K04392]
* 106394522: rac-like GTP-binding protein ARAC3 [K04392]
* 106405388: rac-like GTP-binding protein ARAC10 isoform X1 [K04392]
* 106402832: rac-like GTP-binding protein ARAC5 [K04392]
* 106409321: rac-like GTP-binding protein ARAC4 [K04392]
* 106421926: rac-like GTP-binding protein RHO1 isoform X2 [K04392]
* 111206399: rac-like GTP-binding protein ARAC5 [K04392]
* 111212186: rac-like GTP-binding protein ARAC10 [K04392]
* 111209159: rac-like GTP-binding protein RHO1 [K04392]
* 111207723: rac-like GTP-binding protein ARAC1 [K04392]
* 106421558: rac-like GTP-binding protein ARAC5 [K04392]
* 125574922: rac-like GTP-binding protein ARAC10 isoform X1 [K04392]
* 125594068: rac-like GTP-binding protein ARAC10 isoform X1 [K04392]
* 125596755: rac-like GTP-binding protein RHO1 [K04392]
* 125598863: rac-like GTP-binding protein ARAC10 [K04392]
* 125601715: rac-like GTP-binding protein ARAC10 isoform X1 [K04392]
* 125610052: rac-like GTP-binding protein ARAC7 [K04392]

## Compounds on the reference map, across all species
1-Phosphatidyl-1D-myo-inositol 3-phosphate

## Related pathways
* Endocytosis
